EMBL GEMs Streptomyces scabiei 87 22: Glycine, serine, alanine, and threonine metabolism
Organism: Streptomyces scabiei 87 22
4 reactions and 6 genes.
The model file names no subsystems; reactions are grouped by the subsystem or pathway that their identifiers have in BiGG, VMH, KEGG or MetaCyc, so a group may be only a fragment of its pathway.

1. Glycine C acetyltransferase  irreversible, EC 2.3.1.37
   L-2-Amino-3-oxobutanoate + CoA => Acetyl-CoA + Glycine  (cytosol)
   Genes: WP_012999157.1

2. HSDx, EC 1.1.1.3
   L-Homoserine + NAD+ <=> L-Aspartate 4-semialdehyde + H+ + NADH  (cytosol)
   Genes: ACSCB3_RS30830

3. L-allo-Threonine Aldolase, EC 4.1.2.5
   L-Allo-threonine => Acetaldehyde + Glycine  (cytosol)
   Genes: WP_013001305.1 or WP_013001664.1 or ACSCB3_RS03985

4. Threonine aldolase, EC 4.1.2.5
   L-Threonine => Acetaldehyde + Glycine  (cytosol)
   Genes: WP_013000664.1 or WP_013001305.1 or WP_013001664.1 or ACSCB3_RS03985